RNA biosynthesis > transcriptional regulation
Marchantia polymorpha, MapMan bin assignment (PLAZA 5.0)

Identifier: 15.5
Parent bin: RNA biosynthesis
Child terms with annotated genes: RNA biosynthesis > transcriptional regulation > C2C2 transcription factor superfamily (12); RNA biosynthesis > transcriptional regulation > transcription factor (E2F) (2); RNA biosynthesis > transcriptional regulation > transcription factor (EIL) (1); RNA biosynthesis > transcriptional regulation > transcription factor (GRAS) (11); RNA biosynthesis > transcriptional regulation > transcription factor (HSF) (3); RNA biosynthesis > transcriptional regulation > transcription factor (MADS/AGL) (2); RNA biosynthesis > transcriptional regulation > transcription factor (C2H2-ZF) (19); RNA biosynthesis > transcriptional regulation > transcription factor (C3H-ZF) (19); RNA biosynthesis > transcriptional regulation > transcription factor (NAC) (10); RNA biosynthesis > transcriptional regulation > transcription factor (SBP) (4); RNA biosynthesis > transcriptional regulation > transcription factor (TCP) (2); RNA biosynthesis > transcriptional regulation > MYB  transcription factor superfamily (43); RNA biosynthesis > transcriptional regulation > transcription factor (Trihelix) (12); RNA biosynthesis > transcriptional regulation > transcription factor (TUB) (5); RNA biosynthesis > transcriptional regulation > WRKY transcription factor activity (14); RNA biosynthesis > transcriptional regulation > transcription factor (ARR-B) (1); RNA biosynthesis > transcriptional regulation > transcription factor (AS2/LOB) (23); RNA biosynthesis > transcriptional regulation > transcription factor (ARID) (3); RNA biosynthesis > transcriptional regulation > transcription factor (CAMTA) (1); RNA biosynthesis > transcriptional regulation > transcription factor (ELF3) (1); RNA biosynthesis > transcriptional regulation > transcription factor (PHD) (3); RNA biosynthesis > transcriptional regulation > Homeobox  transcription factor superfamily (12); RNA biosynthesis > transcriptional regulation > transcription factor (bHLH) (52); RNA biosynthesis > transcriptional regulation > transcription factor (S1Fa) (1); RNA biosynthesis > transcriptional regulation > transcription factor (BBR/BPC) (2); RNA biosynthesis > transcriptional regulation > transcription factor (BSD) (3); RNA biosynthesis > transcriptional regulation > transcription factor (OFP) (3); RNA biosynthesis > transcriptional regulation > phosphatase-type transcription factor (DBP) (1); RNA biosynthesis > transcriptional regulation > transcription factor (BZR) (3); RNA biosynthesis > transcriptional regulation > transcription factor (LFY) (1); RNA biosynthesis > transcriptional regulation > transcription factor (LIM) (1); RNA biosynthesis > transcriptional regulation > bZIP  transcription factor superfamily (14); RNA biosynthesis > transcriptional regulation > transcription factor (HRT) (1); RNA biosynthesis > transcriptional regulation > transcription factor (PLATZ) (3); RNA biosynthesis > transcriptional regulation > transcription factor (TIFY) (2); RNA biosynthesis > transcriptional regulation > transcription factor (FRS/FRF) (5); RNA biosynthesis > transcriptional regulation > transcription factor (SRS) (1); RNA biosynthesis > transcriptional regulation > transcription factor (HUA2) (1); RNA biosynthesis > transcriptional regulation > transcription factor (DPB3) (1); RNA biosynthesis > transcriptional regulation > NF-Y transcription factor complex (6); RNA biosynthesis > transcriptional regulation > B3  transcription factor superfamily (8); RNA biosynthesis > transcriptional regulation > GRF-GIF transcription factor complex (3); RNA biosynthesis > transcriptional regulation > transcriptional repression (10); RNA biosynthesis > transcriptional regulation > transcriptional co-activator (BET/GTE) (4); RNA biosynthesis > transcriptional regulation > transcriptional co-activator (P15) (2); RNA biosynthesis > transcriptional regulation > transcriptional co-regulator (Pirin) (3); RNA biosynthesis > transcriptional regulation > NIN-like  transcription factor superfamily (4); RNA biosynthesis > transcriptional regulation > AP2/ERF  transcription factor superfamily (15); RNA biosynthesis > transcriptional regulation > AHL transcription factor superfamily (2); RNA biosynthesis > transcriptional regulation > transcription factor (TCX/CPP) (2)

RNA biosynthesis > transcriptional regulation > C2C2 transcription factor superfamily (12):
Mapoly0001s0192, Mapoly0005s0212, Mapoly0017s0009, Mapoly0027s0033, Mapoly0040s0134, Mapoly0049s0067, Mapoly0064s0079, Mapoly0074s0047, Mapoly0095s0046, Mapoly0110s0028, Mapoly0122s0029, MapolyY_B0021

RNA biosynthesis > transcriptional regulation > transcription factor (E2F) (2):
Mapoly0113s0037, Mapoly0159s0029

RNA biosynthesis > transcriptional regulation > transcription factor (EIL) (1):
Mapoly0088s0024

RNA biosynthesis > transcriptional regulation > transcription factor (GRAS) (11):
Mapoly0003s0271, Mapoly0014s0183, Mapoly0058s0044, Mapoly0194s0011, Mapoly0065s0089, Mapoly0001s0385, Mapoly0047s0034, Mapoly0064s0023, Mapoly0031s0041, Mapoly0079s0062, Mapoly1576s0001

RNA biosynthesis > transcriptional regulation > transcription factor (HSF) (3):
- Mapoly0011s0205
- Mapoly0018s0001
- MapolyY_B0005

RNA biosynthesis > transcriptional regulation > transcription factor (MADS/AGL) (2):
- Mapoly0011s0161
- Mapoly0174s0011

RNA biosynthesis > transcriptional regulation > transcription factor (C2H2-ZF) (19):
Mapoly0003s0245, Mapoly0013s0172, Mapoly0016s0064, Mapoly0024s0120, Mapoly0033s0095, Mapoly0034s0076, Mapoly0048s0102, Mapoly0049s0076, Mapoly0058s0031, Mapoly0069s0060, Mapoly0070s0095, Mapoly0076s0039, Mapoly0083s0069, Mapoly0085s0068, Mapoly0089s0067, Mapoly0096s0050, Mapoly0106s0017, Mapoly0110s0001, Mapoly0153s0037

RNA biosynthesis > transcriptional regulation > transcription factor (C3H-ZF) (19):
- Mapoly0121s0050
- Mapoly0078s0012
- Mapoly0030s0133
- Mapoly0111s0041
- Mapoly0100s0024
- Mapoly0004s0277
- Mapoly0023s0030
- Mapoly0009s0116
- Mapoly0067s0020
- Mapoly0111s0035
- Mapoly0131s0021
- Mapoly0165s0013
- Mapoly0106s0048
- Mapoly0012s0190
- Mapoly0032s0010
- Mapoly0005s0287
- Mapoly0031s0160
- Mapoly0099s0053
- Mapoly0359s0001

RNA biosynthesis > transcriptional regulation > transcription factor (NAC) (10):
Mapoly0011s0176, Mapoly0015s0058, Mapoly0020s0051, Mapoly0035s0046, Mapoly0035s0049, Mapoly0035s0054, Mapoly0070s0029, Mapoly0086s0046, Mapoly0091s0063, Mapoly0175s0015

RNA biosynthesis > transcriptional regulation > transcription factor (SBP) (4):
Mapoly0008s0031, Mapoly0014s0223, Mapoly0014s0224, Mapoly0019s0134

RNA biosynthesis > transcriptional regulation > transcription factor (TCP) (2):
- Mapoly0001s0298
- Mapoly0068s0102

RNA biosynthesis > transcriptional regulation > MYB  transcription factor superfamily (43):
- Mapoly0240s0002
- Mapoly0003s0147
- Mapoly0032s0153
- Mapoly0085s0092
- Mapoly0036s0107
- Mapoly0166s0022
- Mapoly0156s0007
- Mapoly0119s0041
- Mapoly0874s0001
- Mapoly0073s0038
- Mapoly0123s0012
- Mapoly0042s0058
- Mapoly0150s0001
- Mapoly0115s0048
- Mapoly0019s0071
- Mapoly0020s0013
- Mapoly0008s0029
- Mapoly0210s0005
- Mapoly0330s0001
- Mapoly0096s0058
- Mapoly0098s0044
- Mapoly0056s0127
- Mapoly0034s0034
- Mapoly0024s0094
- Mapoly0132s0029
- Mapoly0022s0032
- Mapoly0026s0070
- Mapoly0058s0005
- Mapoly0001s0061
- Mapoly0042s0072
- Mapoly1089s0002
- Mapoly0157s0009
- Mapoly0007s0265
- Mapoly0023s0101
- Mapoly0007s0271
- Mapoly0143s0011
- Mapoly0040s0004
- Mapoly0014s0193
- Mapoly0072s0075
- Mapoly0006s0226
- Mapoly0318s0001
- Mapoly0132s0031
- Mapoly0009s0010

RNA biosynthesis > transcriptional regulation > transcription factor (Trihelix) (12):
Mapoly0003s0288, Mapoly0184s0008, Mapoly0041s0104, Mapoly0051s0029, Mapoly0107s0039, Mapoly0113s0058, Mapoly0057s0042, Mapoly0132s0016, Mapoly0159s0017, Mapoly0159s0028, Mapoly0155s0008, Mapoly0015s0121

RNA biosynthesis > transcriptional regulation > transcription factor (TUB) (5):
- Mapoly0007s0208
- Mapoly0052s0040
- Mapoly0059s0102
- Mapoly0079s0049
- Mapoly0170s0003

RNA biosynthesis > transcriptional regulation > WRKY transcription factor activity (14):
- Mapoly0007s0001
- Mapoly0008s0159
- Mapoly0027s0069
- Mapoly0031s0170
- Mapoly0036s0129
- Mapoly0036s0136
- Mapoly0039s0030
- Mapoly0040s0116
- Mapoly0051s0057
- Mapoly0057s0012
- Mapoly0061s0030
- Mapoly0162s0001
- Mapoly0162s0003
- Mapoly0467s0001

RNA biosynthesis > transcriptional regulation > transcription factor (ARR-B) (1):
Mapoly0101s0006

RNA biosynthesis > transcriptional regulation > transcription factor (AS2/LOB) (23):
- Mapoly0153s0039
- Mapoly0084s0032
- Mapoly0011s0037
- Mapoly0721s0001
- Mapoly0004s0047
- Mapoly1185s0001
- Mapoly0060s0092
- Mapoly0058s0090
- Mapoly0093s0018
- Mapoly0093s0069
- Mapoly0176s0008
- Mapoly0080s0037
- Mapoly0009s0166
- Mapoly0817s0001
- Mapoly0173s0030
- Mapoly0046s0060
- Mapoly0050s0090
- Mapoly0051s0062
- Mapoly0008s0060
- Mapoly3661s0001
- Mapoly0097s0062
- Mapoly0152s0027
- Mapoly1803s0001

RNA biosynthesis > transcriptional regulation > transcription factor (ARID) (3):
- Mapoly0025s0094
- Mapoly0062s0083
- Mapoly0013s0062

RNA biosynthesis > transcriptional regulation > transcription factor (CAMTA) (1):
Mapoly0074s0081

RNA biosynthesis > transcriptional regulation > transcription factor (ELF3) (1):
- Mapoly0014s0139

RNA biosynthesis > transcriptional regulation > transcription factor (PHD) (3):
- Mapoly0006s0138
- Mapoly0039s0094
- Mapoly0044s0125

RNA biosynthesis > transcriptional regulation > Homeobox  transcription factor superfamily (12):
Mapoly0007s0221, Mapoly0014s0060, Mapoly0029s0145, Mapoly0032s0010, Mapoly0033s0004, Mapoly0061s0107, Mapoly0063s0098, Mapoly0069s0069, Mapoly0080s0093, Mapoly0156s0012, Mapoly0175s0020, Mapoly0213s0014

RNA biosynthesis > transcriptional regulation > transcription factor (bHLH) (52):
Mapoly0100s0033, MapolyY_B0018, Mapoly0031s0074, Mapoly0031s0072, Mapoly0232s0001, Mapoly0013s0167, Mapoly0037s0007, Mapoly0031s0075, Mapoly0029s0130, Mapoly0054s0021, Mapoly0021s0101, Mapoly0502s0001, Mapoly0098s0046, Mapoly0048s0099, Mapoly0031s0076, Mapoly0124s0021, Mapoly0039s0068, Mapoly0126s0029, Mapoly0029s0135, Mapoly0038s0058, Mapoly0025s0044, Mapoly0072s0077, Mapoly0028s0062, Mapoly0055s0052, Mapoly0150s0016,
Mapoly0028s0101, Mapoly0016s0110, Mapoly0040s0112, Mapoly0174s0004, Mapoly0001s0259, Mapoly0150s0015, Mapoly0012s0026, Mapoly0028s0100, Mapoly0012s0202, Mapoly0021s0100, Mapoly0114s0037, Mapoly0030s0141, Mapoly0015s0001, Mapoly0091s0008, Mapoly0031s0161, Mapoly0035s0146, Mapoly0018s0018, Mapoly0073s0051, Mapoly0028s0058, Mapoly0015s0003, Mapoly0034s0053, Mapoly0039s0003, Mapoly0028s0060, Mapoly0073s0059, Mapoly0072s0080,
Mapoly0039s0059, Mapoly0024s0106

RNA biosynthesis > transcriptional regulation > transcription factor (S1Fa) (1):
Mapoly0048s0104

RNA biosynthesis > transcriptional regulation > transcription factor (BBR/BPC) (2):
- Mapoly0018s0011
- MapolyY_B0017

RNA biosynthesis > transcriptional regulation > transcription factor (BSD) (3):
Mapoly0015s0016, Mapoly0057s0070, Mapoly0176s0007

RNA biosynthesis > transcriptional regulation > transcription factor (OFP) (3):
Mapoly0001s0515, Mapoly0142s0001, Mapoly0170s0026

RNA biosynthesis > transcriptional regulation > phosphatase-type transcription factor (DBP) (1):
Mapoly0035s0123

RNA biosynthesis > transcriptional regulation > transcription factor (BZR) (3):
Mapoly0013s0054, Mapoly0019s0096, Mapoly0072s0031

RNA biosynthesis > transcriptional regulation > transcription factor (LFY) (1):
- Mapoly0113s0034

RNA biosynthesis > transcriptional regulation > transcription factor (LIM) (1):
Mapoly0080s0053

RNA biosynthesis > transcriptional regulation > bZIP  transcription factor superfamily (14):
Mapoly0015s0005, Mapoly0016s0098, Mapoly0737s0001, Mapoly0001s0021, Mapoly0012s0172, Mapoly0026s0039, Mapoly0019s0040, Mapoly0046s0102, Mapoly0069s0009, Mapoly0002s0029, Mapoly0034s0126, Mapoly0130s0030, Mapoly0072s0050, Mapoly0007s0056

RNA biosynthesis > transcriptional regulation > transcription factor (HRT) (1):
- Mapoly0070s0093

RNA biosynthesis > transcriptional regulation > transcription factor (PLATZ) (3):
- Mapoly0006s0089
- Mapoly0043s0118
- Mapoly0048s0094

RNA biosynthesis > transcriptional regulation > transcription factor (TIFY) (2):
- Mapoly0079s0053
- Mapoly0097s0021

RNA biosynthesis > transcriptional regulation > transcription factor (FRS/FRF) (5):
- Mapoly0010s0039
- Mapoly0014s0010
- Mapoly0014s0016
- Mapoly0020s0096
- Mapoly0060s0099

RNA biosynthesis > transcriptional regulation > transcription factor (SRS) (1):
- Mapoly0049s0083

RNA biosynthesis > transcriptional regulation > transcription factor (HUA2) (1):
Mapoly0187s0019

RNA biosynthesis > transcriptional regulation > transcription factor (DPB3) (1):
Mapoly0168s0007

RNA biosynthesis > transcriptional regulation > NF-Y transcription factor complex (6):
- Mapoly0053s0058
- Mapoly0029s0049
- Mapoly0216s0010
- Mapoly0005s0152
- Mapoly0214s0002
- Mapoly0019s0144

RNA biosynthesis > transcriptional regulation > B3  transcription factor superfamily (8):
Mapoly0011s0167, Mapoly0015s0164, Mapoly0019s0045, Mapoly0043s0098, Mapoly0072s0102, Mapoly0074s0026, Mapoly0086s0035, Mapoly0474s0001

RNA biosynthesis > transcriptional regulation > GRF-GIF transcription factor complex (3):
Mapoly0090s0035 Mapoly0047s0121 Mapoly1350s0001

RNA biosynthesis > transcriptional regulation > transcriptional repression (10):
- Mapoly0033s0156
- Mapoly0033s0155
- Mapoly0019s0053
- Mapoly0005s0280
- Mapoly0072s0083
- Mapoly0154s0047
- Mapoly0005s0166
- Mapoly0036s0109
- Mapoly0051s0078
- Mapoly0030s0035

RNA biosynthesis > transcriptional regulation > transcriptional co-activator (BET/GTE) (4):
Mapoly0005s0143 Mapoly0001s0365 Mapoly0042s0064 Mapoly0010s0030

RNA biosynthesis > transcriptional regulation > transcriptional co-activator (P15) (2):
Mapoly0004s0058, Mapoly0109s0054

RNA biosynthesis > transcriptional regulation > transcriptional co-regulator (Pirin) (3):
Mapoly0050s0008 Mapoly0134s0025 Mapoly0033s0019

RNA biosynthesis > transcriptional regulation > NIN-like  transcription factor superfamily (4):
Mapoly0014s0044, Mapoly0022s0128, Mapoly0049s0118, Mapoly0083s0040

RNA biosynthesis > transcriptional regulation > AP2/ERF  transcription factor superfamily (15):
- Mapoly0009s0061
- Mapoly0293s0001
- Mapoly0008s0071
- Mapoly0060s0052
- Mapoly0136s0025
- Mapoly0090s0001
- Mapoly0144s0031
- Mapoly0124s0064
- Mapoly0046s0038
- Mapoly0001s0341
- Mapoly0023s0075
- Mapoly0038s0075
- Mapoly0072s0102
- Mapoly0009s0013
- Mapoly0068s0088

RNA biosynthesis > transcriptional regulation > AHL transcription factor superfamily (2):
Mapoly0102s0028 Mapoly0151s0042

RNA biosynthesis > transcriptional regulation > transcription factor (TCX/CPP) (2):
- Mapoly0023s0118
- Mapoly0038s0096
